Riboflavin biosynthesis in Prevotella denticola CRIS 18C-A

Class: Cofactor biosynthesis. Proteins placed by automatic annotation (unreviewed entries).

Sub-pathway: 2-hydroxy-3-oxobutyl phosphate from D-ribulose 5-phosphate
Step 1 of 1: 3,4-dihydroxy-2-butanone-4-phosphate synthase (EC 4.1.99.12); GTP cyclohydrolase II (EC 3.5.4.25). Genes: ribB (HMPREF9303_1510, F0H4E1)
  D-ribulose 5-phosphate = (2S)-2-hydroxy-3-oxobutyl phosphate + formate + H(+) [RHEA:18457]
  GTP + 4 H2O = 2,5-diamino-6-hydroxy-4-(5-phosphoribosylamino)-pyrimidine + formate + 2 phosphate + 3 H(+) [RHEA:23704]

Sub-pathway: 5-amino-6-(D-ribitylamino)uracil from GTP
Step 2 of 4: diaminohydroxyphosphoribosylaminopyrimidine deaminase (EC 3.5.4.26); 5-amino-6-(5-phosphoribosylamino)uracil reductase (EC 1.1.1.193). Genes: ribD (HMPREF9303_0221, F0HAV6)
  2,5-diamino-6-hydroxy-4-(5-phosphoribosylamino)-pyrimidine + H2O + H(+) = 5-amino-6-(5-phospho-D-ribosylamino)uracil + NH4(+) [RHEA:21868]
  5-amino-6-(5-phospho-D-ribitylamino)uracil + NADP(+) = 5-amino-6-(5-phospho-D-ribosylamino)uracil + NADPH + H(+) [RHEA:17845]

Sub-pathway: riboflavin from 2-hydroxy-3-oxobutyl phosphate and 5-amino-6-(D-ribitylamino)uracil
Step 1 of 2: 6,7-dimethyl-8-ribityllumazine synthase (EC 2.5.1.78). Genes: ribH (HMPREF9303_2248, F0H3R4)
  (2S)-2-hydroxy-3-oxobutyl phosphate + 5-amino-6-(D-ribitylamino)uracil = 6,7-dimethyl-8-(1-D-ribityl)lumazine + phosphate + 2 H2O + H(+) [RHEA:26152]
